Gibberellin biosynthesis I (non C-3, non C-13 hydroxylation)

Organism: Triticum urartu
Source: Plant Reactome R-TUR-1119625; GO: gibberellin biosynthetic process (GO:0009686)

Inferred computationally, by protein orthology, from the curated rice pathway; names of forms and residue numbers follow that pathway's proteins.

Part of: Hormone signaling, transport, and metabolism

Steps in order:

Step 1. GA12+O2+alpha-ketoglutarate->GA15+CO2+succinate
Reaction: GA12 + O2 + 2OG → GA15 + CO2 + SUCCA
Location: cytosol
Where:
  GA12 = gibberellin A12
  2OG = 2-oxoglutarate(2-)
  GA15 = gibberellin A15 (diacid form)
  SUCCA = succinate(2-)
Next: step 2

Step 2. GA15+alpha-ketoglutarate+O2->GA24+succinate+CO2+H2O
Reaction: GA15 + 2OG + O2 → GA24 + SUCCA + CO2 + H2O
Location: cytosol
Catalysed by: LOC125542921, 2-oxoglutarate-dependent dioxygenase activity (EC 1.14.11)
Where:
  GA24 = gibberellin A24
Next: step 4, step 3

Step 3. GA24+O2+alpha-ketoglutarate->GA9+CO2+succinate
Reaction: GA24 + O2 + 2OG → GA9 + CO2 + SUCCA
Location: cytosol
Where:
  GA9 = gibberellin A9

Step 4. GA24+O2+alpha-ketoglutarate->GA25+CO2+succinate
Reaction: GA24 + O2 + 2OG → GA25 + CO2 + SUCCA
Location: cytosol
Where:
  GA25 = gibberellin A25

Genes (1): LOC125542921